Metabolic epileptic disorders
Sus scrofa pathway, WikiPathways WP5355
This pathway was inferred from Homo sapiens pathway WP5355.gpml (WP5355_r129474) with a 92.0% conversion rate.
Classified as: molybdenum cofactor deficiency pathway; neuropsychiatric disease pathway; metabolic disease pathway; Glut1 deficiency syndrome pathway; epilepsy

A network pathway of nine metabolic epileptic disorders

Steps of the pathway:
- citrate leads to citrate [cytosol] (catalysed by SLC25A5; PMID 31959914)
- citrate [cytosol] inhibits zinc [cytosol]
- citrate [cytosol] is converted to 2-oxoglutarate [cytosol] (catalysed by ACO1 [cytosol])
- citrate [cytosol] inhibits (PKM1, PKLR, PKM2)
- 2-oxoglutarate [cytosol] inhibits Glutamine deprivation [cytosol]
- Biotin leads to Biotin [cytosol] (PMID 32809442)
- Biotin + Water leads to Biocytin + L-lysine (catalysed by BTD; PMID 32809442)
- Biotin [cytosol] + ATP [cytosol] is converted to Biotinyl-5'-AMP [cytosol] + Pyrophosphate [cytosol] (catalysed by HLCS [cytosol]; PMID 32809442)
- Biotinyl-5'-AMP [cytosol] is converted to Biotin carboxyl carrier protein [cytosol] (catalysed by HLCS [cytosol]; PMID 32809442)
- Biotin carboxyl carrier protein [cytosol] is converted to Biocytin [cytosol] (catalysed by SPCS1 [endoplasmic reticullum])
- Biocytin leads to Biocytin [cytosol] (PMID 28682309)
- L-Pipecolic acid [cytosol] + Oxygen [perixosome] leads to (S)-2,3,4,5-tetrahydropyridine -2-carboxylic acid [cytosol] + Hydrogen peroxide [perixosome] (catalysed by FAD [perixosome]; PMID 31849043, 35053812)
- (S)-2,3,4,5-tetrahydropyridine -2-carboxylic acid [cytosol] leads to Allysine [cytosol] + Water [cytosol] (PMID 31849043, 35053812)
- (S)-2,3,4,5-tetrahydropyridine -2-carboxylic acid [cytosol] binds Pyridoxal 5'-phosphate [cytosol] (PMID 31849043, 35053812)
- Allysine [cytosol] leads to Allysine [mitochondrion] (PMID 31849043)
- Allysine [mitochondrion] + NADPH [mitochondrion] leads to Aminoadipic acid [mitochondrion] + NADP [mitochondrion] (catalysed by ALDH7A1 [mitochondrion]; PMID 31849043, 35053812)
- Aminoadipic acid [mitochondrion] + L-Glutamic acid [mitochondrion] is converted to Oxoadipic acid [mitochondrion] + Oxoglutaric acid [mitochondrion] (catalysed by AADAT [mitochondrion]; PMID 12126930)
- Oxoadipic acid [mitochondrion] is converted to Glutaryl-CoA [mitochondrion] (also taking part, side not shown in the drawing: Coenzyme A [mitochondrion]; catalysed by DHTKD1 [mitochondrion]; PMID 35052424)
- Glutaryl-CoA [mitochondrion] is converted to Crotonoyl-CoA [mitochondrion] + Carbon dioxide [mitochondrion] (catalysed by GCDH [mitochondrion]; PMID 17176108)
- Crotonoyl-CoA [mitochondrion] is converted to 3-Hydroxybutyryl-CoA [mitochondrion] (also taking part, side not shown in the drawing: Water [mitochondrion]; catalysed by ECHS1 [mitochondrion]; PMID 25125611)
- 3-Hydroxybutyryl-CoA [mitochondrion] + NAD [mitochondrion] is converted to Acetoacetyl-CoA [mitochondrion] + NADH [mitochondrion] (catalysed by HADH [mitochondrion]; PMID 16725361)
- Acetoacetyl-CoA [mitochondrion] is converted to Acetyl-CoA [mitochondrion] (also taking part, side not shown in the drawing: Coenzyme A [mitochondrion]; catalysed by ACAT1 [mitochondrion]; PMID 7728148)
- Acetyl-CoA [mitochondrion] leads to [TCA Cycle] [mitochondrion]
- [TCA Cycle] [mitochondrion] leads to citrate [cytosol] (catalysed by SLC25A1 [cytosol]; PMID 29031613)
- [TCA Cycle] [mitochondrion] leads to Malate [mitochondrion]
- Malate [mitochondrion] is converted to Oxaloacetate [mitochondrion] (catalysed by MDH2 [mitochondrion])
- Malate [mitochondrion] leads to Malate [cytosol]
- Oxaloacetate [mitochondrion] is converted to Aspartate [mitochondrion] (catalysed by GOT2 [mitochondrion])
- Oxaloacetate [mitochondrion] is converted to Malate [mitochondrion] (catalysed by MDH2 [mitochondrion])
- Aspartate [mitochondrion] leads to Aspartate [cytosol]
- Aspartate [mitochondrion] is converted to Oxaloacetate [mitochondrion] (catalysed by GOT2 [mitochondrion])
- Aspartate [cytosol] leads to Aspartate [mitochondrion]
- Aspartate [cytosol] is converted to Oxaloacetate [cytosol] (catalysed by GOT1 [cytosol])
- Oxaloacetate [cytosol] is converted to Aspartate [cytosol] (catalysed by GOT1 [cytosol])
- Oxaloacetate [cytosol] is converted to P-enolpyruvate [cytosol] (catalysed by PCK1 [cytosol])
- Oxaloacetate [cytosol] is converted to Malate [cytosol] (catalysed by MDH1 [cytosol])
- P-enolpyruvate [cytosol] is converted to 2P-Glycerate [cytosol] (catalysed by ENO3:ENO1:ENO2 complex)
- P-enolpyruvate [cytosol] is converted to Pyruvate [cytosol] (catalysed by (PKM1, PKLR, PKM2))
- 2P-Glycerate [cytosol] is converted to 3P-Glycerate [cytosol] (catalysed by PGAM2:PGAM1 complex)
- 2P-Glycerate [cytosol] is converted to P-enolpyruvate [cytosol] (catalysed by ENO3:ENO1:ENO2 complex)
- 3P-Glycerate [cytosol] is converted to 1,3BP-Glycerate [cytosol] (catalysed by (PGK1, PGK2))
- 3P-Glycerate [cytosol] is converted to 2P-Glycerate [cytosol] (catalysed by PGAM2:PGAM1 complex)
- 3P-Glycerate [cytosol] is converted to Phosphohydroxypyruvic acid [cytosol] (catalysed by PHGDH [cytosol]; PMID 23463425)
- 1,3BP-Glycerate [cytosol] is converted to Glyceraldehyde 3P [cytosol] (catalysed by GAPDH [cytosol])
- 1,3BP-Glycerate [cytosol] is converted to 3P-Glycerate [cytosol] (catalysed by (PGK1, PGK2))
- Glyceraldehyde 3P [cytosol] is converted to Fructose-1,6BP [cytosol] (catalysed by (ALDOA, ALDOC, ALDOB))
- Glyceraldehyde 3P [cytosol] is converted to Dihydroxyacetone-P [cytosol]
- Glyceraldehyde 3P [cytosol] is converted to 1,3BP-Glycerate [cytosol] (catalysed by GAPDH [cytosol])
- Fructose-1,6BP [cytosol] is converted to Fructose 6P [cytosol] (inhibited by citrate [cytosol]; catalysed by (FBP1, FBP2))
- Fructose-1,6BP [cytosol] is converted to Glyceraldehyde 3P [cytosol] + Dihydroxyacetone-P [cytosol] (catalysed by (ALDOA, ALDOC, ALDOB))
- Fructose 6P [cytosol] is converted to Glucose-6P [cytosol] (catalysed by GPI [cytosol])
- Fructose 6P [cytosol] is converted to Fructose-1,6BP [cytosol] (catalysed by (PFKP, PFKM, PFKL))
- Glucose-6P [cytosol] is converted to Glucose [cytosol] (catalysed by G6PC1 [cytosol])
- Glucose-6P [cytosol] is converted to Glucose-6P (open) [cytosol] (catalysed by PGI [cytosol])
- Glucose [cytosol] leads to Glucose (stimulated by (SLC2A2, SLC2A5, SLC2A1, SLC2A4, SLC2A3))
- Glucose [cytosol] is converted to Glucose-6P [cytosol] (catalysed by (HK1, HK3, HK2, GCK (MYL7)))
- Glucose leads to Glucose [cytosol] (stimulated by (SLC2A2, SLC2A5, SLC2A1, SLC2A4, SLC2A3))
- Glucose-6P (open) [cytosol] is converted to Fructose 6P (open) [cytosol] (catalysed by PGI [cytosol])
- Fructose 6P (open) [cytosol] is converted to Fructose 6P [cytosol] (catalysed by PGI [cytosol])
- Dihydroxyacetone-P [cytosol] is converted to Glyceraldehyde 3P [cytosol] (catalysed by TPI1 [cytosol])
- Phosphohydroxypyruvic acid [cytosol] is converted to 3P-Glycerate [cytosol] (catalysed by PHGDH [cytosol]; PMID 23463425)
- Phosphohydroxypyruvic acid [cytosol] is converted to Phosphoserine [cytosol] (catalysed by PSAT1 [cytosol]; PMID 23463425)
- Phosphoserine [cytosol] is converted to Phosphohydroxypyruvic acid [cytosol] + NADH (catalysed by GATM [cytosol], SFXN1 [mitochondrion], GPT [mitochondrion], PSAT1 [cytosol]; PMID 23463425)
- Phosphoserine [cytosol] + Phosphate [cytosol] is converted to L-serine [cytosol] + Water [cytosol] (catalysed by PSPH [cytosol]; PMID 23463425)
- L-serine [cytosol] + Homocysteine [cytosol] is converted to L-cystathionine [cytosol] + Water [cytosol] (catalysed by CBS [cytosol]; PMID 22566694)
- L-cystathionine [cytosol] + Water [cytosol] is converted to L-cysteine [cytosol] + 2-Ketobutyric acid [cytosol] (catalysed by CTH [cytosol]; PMID 22566694)
- Pyruvate [cytosol] leads to Pyruvate [mitochondrion] (catalysed by MPC1 [cytosol])
- Pyruvate [cytosol] is converted to Lactate [cytosol] (catalysed by LDHAL6B:LDHA:LDHC:LDHB complex)
- Pyruvate [mitochondrion] leads to Oxaloacetate [mitochondrion] (catalysed by PC [mitochondrion])
- Pyruvate [mitochondrion] is converted to Acetyl-CoA [mitochondrion] (catalysed by DLD:PDHA1:DLAT complex)
- Lactate [cytosol] is converted to Pyruvate [cytosol] (catalysed by LDHAL6B:LDHA:LDHC:LDHB complex)
- Malate [cytosol] is converted to Oxaloacetate [cytosol] (catalysed by MDH1 [cytosol])
- Malate [cytosol] leads to Malate [mitochondrion]
- L-lysine leads to L-lysine (PMID 28682309)
- L-lysine leads to L-lysine [cytosol] (catalysed by SLC7A2 [cytosol]; PMID 35053812)
- L-lysine [cytosol] leads to L-lysine [mitochondrion] (catalysed by SLC7A2 [cytosol])
- L-lysine [mitochondrion] + (NADPH, Oxoglutaric acid) leads to Saccharopine [mitochondrion] + (Water, NADP) (catalysed by AASS [mitochondrion]; PMID 31849043, 35053812)
- Saccharopine [mitochondrion] + (NADPH, L-Glutamic acid) leads to Allysine [mitochondrion] + (Water, NADP) (catalysed by AASS [mitochondrion]; PMID 31849043, 35053812)
- L-alanine leads to L-alanine [mitochondrion] (catalysed by SLC1A5 [cytosol])
- L-alanine [mitochondrion] + Oxoglutaric acid [mitochondrion] is converted to L-glutamic acid [mitochondrion] + Pyruvate [mitochondrion]
- L-glutamic acid [mitochondrion] + Water [mitochondrion] leads to Oxoglutaric acid [mitochondrion] + Ammonia [mitochondrion] (catalysed by GLUD1 [mitochondrion])
- L-Glutamine leads to L-Glutamine [mitochondrion] (catalysed by SLC1A5 [cytosol])
- L-Glutamine [mitochondrion] + Water [mitochondrion] leads to L-glutamic acid [mitochondrion] + Ammonia [mitochondrion] (catalysed by GLS2 [mitochondrion])
- Ammonia [mitochondrion] + (Water, ATP) leads to Carbamoyl phosphate [mitochondrion] + (Phosphoric acid, ADP) (catalysed by CPS1 [mitochondrion])
- Dihydrolipoate + NAD [mitochondrion] leads to (R)-Lipoic acid [mitochondrion] + NADH [mitochondrion] (catalysed by DLD [mitochondrion])
- Homocysteine [cytosol] is converted to Cysteine [cytosol] (PMID 33017596)
- Cysteine [cytosol] is converted to Hydrogen sulfide [cytosol] (catalysed by CBS [cytosol])
- Cysteine [cytosol] is converted to Cysteine sulfinic acid [cytosol] (catalysed by CDO1 [cytosol])
- Hydrogen sulfide [cytosol] is converted to Glutathione perfsulfide [cytosol] (catalysed by SQOR [cytosol])
- Glutathione perfsulfide [cytosol] is converted to sulfite [cytosol] (catalysed by ETHE1 [cytosol])
- sulfite [cytosol] is converted to Sulfate [cytosol] (catalysed by SUOX [cytosol]; PMID 33017596)
- Cysteine sulfinic acid [cytosol] is converted to 3-Sulfinylpyruvic acid [cytosol]
- 3-Sulfinylpyruvic acid [cytosol] is converted to sulfite [cytosol] (PMID 33017596)
- Citrulline [mitochondrion] + Carbamoyl phosphate [mitochondrion] leads to Ornithine [mitochondrion] + Phosphate [mitochondrion] (catalysed by OTC [mitochondrion])
- Citrulline [mitochondrion] is converted to Citrulline [cytosol] (catalysed by SLC25A15 [cytosol])
- Citrulline [cytosol] + (ATP, L-aspartic acid) leads to Argininosuccinic acid [cytosol] + (AMP, NADP) (catalysed by ASS1 [cytosol]; PMID 29493985, 20301631)
- Argininosuccinic acid [cytosol] leads to L-arginine [cytosol] + Fumaric acid [cytosol] (catalysed by ASL [cytosol])
- L-arginine [cytosol] is converted to Guanidoacetic acid [cytosol]
- L-arginine [cytosol] + Water [cytosol] leads to Ornithine [cytosol] + Urea [cytosol] (catalysed by ARG1 [cytosol])
- Guanidoacetic acid [cytosol] + S-Adenosylmethionine [cytosol] leads to Creatine [cytosol] + S-Adenosylhomocysteine [cytosol] (catalysed by GAMT [cytosol]; PMID 23157605, 28055022)
- Ornithine [cytosol] leads to Ornithine [mitochondrion] (catalysed by SLC25A15 [mitochondrion])
- GTP [cytosol] is converted to Metabolite [cytosol] (catalysed by MOCS1 [cytosol]; PMID 32099439)
- Metabolite [cytosol] is converted to Metabolite [cytosol] (catalysed by (MOCS2, MOCS3); PMID 32099439)
- Metabolite [cytosol] is converted to MoCo [cytosol] (catalysed by GPHN [cytosol]; PMID 32099439)
- MoCo [cytosol] leads to XDH [perixosome] (dashed line)
- MoCo [cytosol] leads to SUOX [cytosol] (dashed line)
- hypoxanthine [cytosol] is converted to xanthine [cytosol] (catalysed by XDH [perixosome]; PMID 11332461)
- xanthine [cytosol] is converted to Uric acid [cytosol] (catalysed by XDH [perixosome]; PMID 11332461)
- Fumaric acid [cytosol] leads to [TCA Cycle] [mitochondrion]
- Glycine [mitochondrion] + (R)-Lipoic acid [mitochondrion] leads to 8-[(Aminomethyl)sulfanyl]-6- sulfanyloctanoic acid [mitochondrion] + Carbon dioxide [mitochondrion] (catalysed by GLDC [mitochondrion])
- Glycine [mitochondrion] leads to L-serine [mitochondrion] (catalysed by SHMT1 [mitochondrion]; PMID 30442778)
- Glycine [mitochondrion] leads to Guanidoacetic acid [cytosol] + L-arginine [cytosol] + Orotidylic acid [cytosol] (catalysed by GLDC [mitochondrion])
- 8-[(Aminomethyl)sulfanyl]-6- sulfanyloctanoic acid [mitochondrion] leads to 5,10-Methylene-THF [mitochondrion] + Dihydrolipoate + Ammonia [mitochondrion] (catalysed by AMT [mitochondrion])
- L-serine [mitochondrion] leads to Glycine [mitochondrion] (catalysed by SHMT1 [mitochondrion]; PMID 30442778)
- L-serine [mitochondrion] leads to L-serine [cytosol] (PMID 30442778)

Also drawn, without a connecting line: Hydrogen Ion

Gene products (89): GATM, MOCS1, GLDC, SLC25A1, XDH, SPCS1, CDO1, SLC7A2, GPT, SUOX, SLC25A5, SLC25A15, ETHE1, ACAT1, BTD, SLC1A5, CBS, AASS, ALDH7A1, HLCS, AMT, DLD, GAMT, ASL, ASS1, ARG1, OTC, CPS1, GLS2, GLUD1, DHTKD1, AADAT, GCDH, ECHS1, HADH, PC, GOT2, PDHA1, MDH2, DLAT, MPC2, MPC1, TPI1, PFKP, FBP1, ALDOA, ALDOC, SLC2A2, GOT1, GAPDH, PFKM, PGK1, MDH1, PKLR, SLC2A5, LDHA, HK1, SLC2A1, PGAM2, PFKL, ENO3, ENO1, LDHC, HK3, LDHB, ENO2, G6PC1, HK2, PCK1, PGK2, SLC2A4, FBP2, SLC2A3, MYL7, PGAM1, ALDOB, GPI, ACO1, SFXN1, SHMT1, SHMT2, PSPH, PSAT1, PHGDH, CTH, SQOR, MOCS2, GPHN, MOCS3

Small molecules: citrate (CHEBI:16947), Glycine (HMDB0000123), 8-[(Aminomethyl)sulfanyl]-6- sulfanyloctanoic acid (HMDB13639), Allysine (HMDB01263), MoCo (CHEBI:60525), L-cysteine (CHEBI:17561), Biotinyl-5'-AMP (HMDB04220), L-glutamic acid (CHEBI:16015), Ammonia (HMDB00051), Phosphate (HMDB01429), Crotonoyl-CoA (CHEBI:15473), L-serine (CHEBI:33384), Metabolite, Sulfate (HMDB0001448), Acetoacetyl-CoA (HMDB01484), Homocysteine (HMDB00742), Glutathione perfsulfide (CHEBI:58905), Oxoadipic acid (HMDB00225), Biocytin (HMDB0003134), L-Pipecolic acid (HMDB00716), Uric acid (CHEBI:17775), NAD (HMDB00902), Glutaryl-CoA (CHEBI:15524), Orotidylic acid (HMDB00218), GTP (CHEBI:37565), Hydrogen sulfide (HMDB03276), zinc (CHEBI:27363), Cysteine sulfinic acid (HMDB0250705), Phosphoserine (CHEBI:15811), 2-oxoglutarate (CHEBI:16810), Biotin (HMDB00030), 2-Ketobutyric acid (HMDB00005), Aminoadipic acid (HMDB00510), Guanidoacetic acid (HMDB00128), Ornithine (HMDB00214), Saccharopine (HMDB00279), 3-Hydroxybutyryl-CoA (HMDB01166), hypoxanthine (CHEBI:17368), 5,10-Methylene-THF (HMDB01533), L-alanine (CHEBI:16977), 3-Sulfinylpyruvic acid (HMDB01405), sulfite (CHEBI:17359), (S)-2,3,4,5-tetrahydropyridine -2-carboxylic acid (CHEBI:49014), L-Glutamine (HMDB00641), xanthine (CHEBI:15318), L-cystathionine (CHEBI:17482), Citrulline (HMDB00904), Pyridoxal 5'-phosphate (HMDB01491), Argininosuccinic acid (HMDB00052), L-lysine (CHEBI:29967), Oxoglutaric acid (HMDB00208), Cysteine (CHEBI:15356), Water (HMDB0002111), NADPH (HMDB0000221), NADP (HMDB0000217), Oxoglutaric acid (CHEBI:30915), L-Glutamic acid (HMDB00148), FAD (CHEBI:16238), Oxygen (CHEBI:25805), Hydrogen peroxide (HMDB03125), Water (HMDB02111), L-lysine (CHEBI:18019), Pyrophosphate (HMDB00250), ATP (CHEBI:30616), Carbon dioxide (HMDB01967), (R)-Lipoic acid (HMDB01451), Dihydrolipoate (HMDB12210), NADH (HMDB01487), L-arginine (CHEBI:29952), S-Adenosylhomocysteine (HMDB00939), S-Adenosylmethionine (HMDB01185), Creatine (CHEBI:16919), Fumaric acid (HMDB00134), AMP (HMDB0000045), L-aspartic acid (CHEBI:17053), Urea (CHEBI:16199), Carbamoyl phosphate (HMDB01096), Phosphate (HMDB0002142), Phosphoric acid (HMDB0002142), ADP (HMDB0001341), ATP (HMDB0000538), Hydrogen Ion (HMDB0059597), NAD (HMDB0000902), NADH (CHEBI:16908), Coenzyme A (HMDB01423), Oxaloacetate (HMDB0000223), Acetyl-CoA (HMDB0001206), Pyruvate (HMDB0000243), Malate (HMDB0000744), Aspartate (HMDB0000191), 2P-Glycerate (HMDB0000362), 1,3BP-Glycerate (HMDB0001270), 3P-Glycerate (HMDB0000807), Fructose-1,6BP (HMDB0001058), Lactate (HMDB0000190), Glucose (HMDB0000122), Glyceraldehyde 3P (HMDB0001112), Fructose 6P (CHEBI:61527), Dihydroxyacetone-P (HMDB0001473), P-enolpyruvate (HMDB0000263), Glucose-6P (CHEBI:75052), Glucose-6P (open) (CHEBI:57584), Fructose 6P (open) (CHEBI:57579), Phosphohydroxypyruvic acid (HMDB01024)

Linked pathways: TCA Cycle
Diagram labels: No reaction; Dissipation; Accumulation; Low reaction rate; Biotinidase deficiency; Perixosome; Pyridoxine dependent epilepsy; Endoplasmic reticullum; Citrate Transporter Disorder; GLUT1 deficiency syndrome; Mitochondrion; Cytosol; Non-Ketotic Hyperglycinemia; Serine deficiency; Citrullinemia Type I; Creatine Deficiency; Molybdenum cofactor deficiency
Notes on components:
- G6PC1: Not present in brain and muscle, so those organs can not produce their own glucose in the gluconeogenesis pathway
- Glucose-6P: Glucose-6-Phosphate (2-)
- GCK (MYL7): Gck is mainly active in liver
- Glucose-6P (open): D-Glucose-6-Phosphate (2-) open form
- PGI: phosphoglucose isomerase (PGI)
- Fructose 6P (open): fructose-6-phosphate (2-) open form
- GPI: glucose-6-phosphate isomerase
- ACO1: glucose-6-phosphate isomerase
References:
- Wakazono A et al. (1995) Molecular, biochemical, and clinical characterization of mitochondrial acetoacetyl-coenzyme A thiolase deficiency in two further patients. Hum Mutat. PMID 7728148
- Sharer JD et al. (2017) Laboratory diagnosis of creatine deficiency syndromes: a technical standard and guideline of the American College of Medical Genetics and Genomics. Genet Med. PMID 28055022
- Quinonez SC et al. (1993) Citrullinemia Type I. . PMID 20301631
- van der Crabben SN et al. (2013) An update on serine deficiency disorders. J Inherit Metab Dis. PMID 23463425
- Osmanovic A et al. (2021) Heterozygous DHTKD1 Variants in Two European Cohorts of Amyotrophic Lateral Sclerosis Patients. Genes (Basel). PMID 35052424
- Osman C et al. (2020) Diagnosis of pyridoxine-dependent epilepsy in an adult presenting with recurrent status epilepticus. Epilepsia. PMID 31849043
- Tan M et al. (2020) Inhibition of the mitochondrial citrate carrier, Slc25a1, reverts steatosis, glucose intolerance, and inflammation in preclinical models of NAFLD/NASH. Cell Death Differ. PMID 31959914
- Kalhan SC et al. (2012) Resurgence of serine: an often neglected but indispensable amino Acid. J Biol Chem. PMID 22566694
- Peters H et al. (2014) ECHS1 mutations in Leigh disease: a new inborn error of metabolism affecting valine metabolism. Brain. PMID 25125611
- Rao KS et al. (2006) Kinetic mechanism of glutaryl-CoA dehydrogenase. Biochemistry. PMID 17176108
- Kaminiów K et al. (2021) Pyridoxine-Dependent Epilepsy and Antiquitin Deficiency Resulting in Neonatal-Onset Refractory Seizures. Brain Sci. PMID 35053812
- Goh DL et al. (2002) Characterization of the human gene encoding alpha-aminoadipate aminotransferase (AADAT). Mol Genet Metab. PMID 12126930
- Bennett MJ et al. (2006) Reye-like syndrome resulting from novel missense mutations in mitochondrial medium- and short-chain l-3-hydroxy-acyl-CoA dehydrogenase. Mol Genet Metab. PMID 16725361
- Strovel ET et al. (2017) Laboratory diagnosis of biotinidase deficiency, 2017 update: a technical standard and guideline of the American College of Medical Genetics and Genomics. Genet Med. PMID 28682309
- Saleem H et al. (2023) Biotinidase Deficiency. . PMID 32809442
- Majd H et al. (2018) Pathogenic mutations of the human mitochondrial citrate carrier SLC25A1 lead to impaired citrate export required for lipid, dolichol, ubiquinone and sterol synthesis. Biochim Biophys Acta Bioenerg. PMID 29031613
- Stone WL et al. (2023) Urea Cycle Disorders. . PMID 29493985
- Mayr SJ et al. (2021) Molybdenum cofactor biology, evolution and deficiency. Biochim Biophys Acta Mol Cell Res. PMID 33017596
- Alonzo Martínez MC et al. (2020) Molybdenum Cofactor Deficiency: Mega Cisterna Magna in Two Consecutive Pregnancies and Review of the Literature. Appl Clin Genet. PMID 32099439
- Kory N et al. (2018) SFXN1 is a mitochondrial serine transporter required for one-carbon metabolism. Science. PMID 30442778
- Leuzzi V et al. (2013) Inborn errors of creatine metabolism and epilepsy. Epilepsia. PMID 23157605
- Topcu M et al. (2001) Molybdenum cofactor deficiency: report of three cases presenting as hypoxic-ischemic encephalopathy. J Child Neurol. PMID 11332461
- Bricker DK et al. (2012) A mitochondrial pyruvate carrier required for pyruvate uptake in yeast, Drosophila, and humans. Science. PMID 22628558